Amino sugar and nucleotide sugar metabolism - Halococcus dombrowskii
KEGG pathway hdo00520
Organism: Halococcus dombrowskii (Prokaryotes > Archaea > Methanobacteriota > Halococcus)
Projected from a reference pathway through KEGG orthologs, so not all of it need apply to this organism.
Class: Metabolism > Glycan biosynthesis and metabolism

## UDP-GlcNAc biosynthesis, prokaryotes, Fru-6P => UDP-GlcNAc (module M00909, complete in this genome)
1) D-Fructose 6-phosphate => D-Glucosamine 6-phosphate. L-Glutamine + D-Fructose 6-phosphate <=> L-Glutamate + D-Glucosamine 6-phosphate (R00768, EC 2.6.1.16). Catalysed by glutamine---fructose-6-phosphate transaminase (isomerizing): glmS (MUK72_01545).
2) D-Glucosamine 6-phosphate <=> alpha-D-Glucosamine 1-phosphate. alpha-D-Glucosamine 1-phosphate <=> D-Glucosamine 6-phosphate (R02060, EC 5.4.2.10). Catalysed by phosphoglucosamine mutase: glmM (MUK72_01975).
3) alpha-D-Glucosamine 1-phosphate => N-Acetyl-alpha-D-glucosamine 1-phosphate. Acetyl-CoA + alpha-D-Glucosamine 1-phosphate <=> CoA + N-Acetyl-alpha-D-glucosamine 1-phosphate (R05332, EC 2.3.1.157). Catalysed by UDP-N-acetylglucosamine diphosphorylase / glucose-1-phosphate thymidylyltransferase / UDP-N-acetylgalactosamine diphosphorylase / glucosamine-1-phosphate N-acetyltransferase / galactosamine-1-phosphate N-acetyltransferase: MUK72_04425.
4) N-Acetyl-alpha-D-glucosamine 1-phosphate => UDP-N-acetyl-alpha-D-glucosamine. UTP + N-Acetyl-alpha-D-glucosamine 1-phosphate <=> Diphosphate + UDP-N-acetyl-alpha-D-glucosamine (R00416, EC 2.7.7.23). Catalysed by UDP-N-acetylglucosamine diphosphorylase / glucose-1-phosphate thymidylyltransferase / UDP-N-acetylgalactosamine diphosphorylase / glucosamine-1-phosphate N-acetyltransferase / galactosamine-1-phosphate N-acetyltransferase: MUK72_04425.

## UDP-GalNAc biosynthesis, Fru-6P => UDP-GalNAc (module M01002, partly present)
1) D-Fructose 6-phosphate => D-Glucosamine 6-phosphate. Reaction R00768 (glmS), as in step 1 of module M00909.
2) D-Glucosamine 6-phosphate <=> D-Galactosamine 6-phosphate. Reaction R12220. No gene is listed for this step.
3) D-Galactosamine 6-phosphate <=> alpha-D-Galactosamine 1-phosphate. Reaction R12221. No gene is listed for this step.
4) alpha-D-Galactosamine 1-phosphate => N-Acetyl-alpha-D-galactosamine 1-phosphate. Acetyl-CoA + alpha-D-Galactosamine 1-phosphate <=> CoA + N-Acetyl-alpha-D-galactosamine 1-phosphate (R12242, EC 2.3.1.276). Catalysed by UDP-N-acetylglucosamine diphosphorylase / glucose-1-phosphate thymidylyltransferase / UDP-N-acetylgalactosamine diphosphorylase / glucosamine-1-phosphate N-acetyltransferase / galactosamine-1-phosphate N-acetyltransferase: MUK72_04425.
5) N-Acetyl-alpha-D-galactosamine 1-phosphate <=> UDP-N-acetyl-D-galactosamine. UTP + N-Acetyl-alpha-D-galactosamine 1-phosphate <=> Diphosphate + UDP-N-acetyl-D-galactosamine (R10183, EC 2.7.7.83). Catalysed by UDP-N-acetylglucosamine diphosphorylase / glucose-1-phosphate thymidylyltransferase / UDP-N-acetylgalactosamine diphosphorylase / glucosamine-1-phosphate N-acetyltransferase / galactosamine-1-phosphate N-acetyltransferase: MUK72_04425.

## UDP-Glc biosynthesis, Glc => UDP-Glc (module M00549, partly present)
1) alpha-D-Glucose => alpha-D-Glucose 6-phosphate. ATP + alpha-D-Glucose <=> ADP + alpha-D-Glucose 6-phosphate (R01786, EC 2.7.1.2). Catalysed by glucokinase: MUK72_05470.
2) alpha-D-Glucose 6-phosphate <=> D-Glucose 1-phosphate. D-Glucose 1-phosphate <=> alpha-D-Glucose 6-phosphate (R00959, EC 5.4.2.2). Catalysed by phosphomannomutase / phosphoglucomutase: glmM (MUK72_02800).
3) D-Glucose 1-phosphate <=> UDP-glucose. Reaction R00289. No gene is listed for this step.

## Further reactions
UDP-glucose => UDP-glucuronate. UDP-glucose + H2O + 2 NAD+ <=> UDP-glucuronate + 2 NADH + 2 H+ (R00286, EC 1.1.1.22). Catalysed by UDPglucose 6-dehydrogenase: MUK72_01510.
D-Mannose 6-phosphate <=> D-Mannose 1-phosphate (R01818, EC 5.4.2.8). Catalysed by phosphomannomutase / phosphoglucomutase: glmM.
UDP-glucose <=> UDP-alpha-D-galactose (R00291, EC 5.1.3.2). Catalysed by UDP-glucose 4-epimerase: MUK72_09050, MUK72_11150.
UDP-N-acetyl-alpha-D-glucosamine <=> UDP-N-acetyl-D-mannosamine (R00420, EC 5.1.3.14). Catalysed by UDP-N-acetylglucosamine 2-epimerase (non-hydrolysing): wecB (MUK72_10340), wecB (MUK72_10820).
alpha-D-Glucose 6-phosphate <=> beta-D-Fructose 6-phosphate (R02740, EC 5.3.1.9). Catalysed by glucose-6-phosphate isomerase: MUK72_01320.
alpha-D-Glucose 6-phosphate <=> D-Fructose 6-phosphate (R13199, EC 5.3.1.9). Catalysed by glucose-6-phosphate isomerase: MUK72_01320.
D-Glucose 1-phosphate => dTDP-glucose. dTTP + D-Glucose 1-phosphate <=> Diphosphate + dTDP-glucose (R02328, EC 2.7.7.24). Catalysed by glucose-1-phosphate thymidylyltransferase: MUK72_01525, MUK72_01550, MUK72_12620, MUK72_14120; UDP-N-acetylglucosamine diphosphorylase / glucose-1-phosphate thymidylyltransferase / UDP-N-acetylgalactosamine diphosphorylase / glucosamine-1-phosphate N-acetyltransferase / galactosamine-1-phosphate N-acetyltransferase: MUK72_04425.
UDP-glucose => UDP-6-sulfoquinovose. UDP-glucose + Sulfite <=> UDP-6-sulfoquinovose + H2O (R05775, EC 3.13.1.1). Catalysed by UDP-sulfoquinovose synthase: MUK72_01540.
D-Fructose => D-Fructose 6-phosphate. ATP + D-Fructose <=> ADP + D-Fructose 6-phosphate (R00760, EC 2.7.1.4). Catalysed by fructokinase: MUK72_10595.

## Modules complete in this genome
UDP-GlcNAc biosynthesis, prokaryotes, Fru-6P => UDP-GlcNAc (M00909)
